# External stimuli response > pathogen > pattern-triggered immunity (PTI) network > fungal elicitor response

Organism: Fragaria vesca
Source: MapMan bin assignment (PLAZA 5.0)

External stimuli response > pathogen > pattern-triggered immunity (PTI) network > fungal elicitor response > CERK1-LYK5 chitin receptor complex (3):
FvH4_6g42640, FvH4_3g01490, FvH4_6g53170

External stimuli response > pathogen > pattern-triggered immunity (PTI) network > fungal elicitor response > chitin receptor protein kinase (CEBiP) (1):
FvH4_2g16381

External stimuli response > pathogen > pattern-triggered immunity (PTI) network > fungal elicitor response > protein kinase (PBL27/RLCK185) (4):
FvH4_4g17410 FvH4_4g23170 FvH4_7g20570 FvH4_6g15040

Identifier: 26.9.1.2
Parent bin: External stimuli response > pathogen > pattern-triggered immunity (PTI) network
Child terms with annotated genes: External stimuli response > pathogen > pattern-triggered immunity (PTI) network > fungal elicitor response > CERK1-LYK5 chitin receptor complex (3); External stimuli response > pathogen > pattern-triggered immunity (PTI) network > fungal elicitor response > chitin receptor protein kinase (CEBiP) (1); External stimuli response > pathogen > pattern-triggered immunity (PTI) network > fungal elicitor response > protein kinase (PBL27/RLCK185) (4)
